Organism: Glareola pratincola. Proteins placed by automatic annotation (unreviewed entries).

Member: alpha-1,3-mannosyl-glycoprotein 2-beta-N-acetylglucosaminyltransferase (EC 2.4.1.101). Genes: Mgat1 (GLAPRA_R14505, A0A7L4MV76)
  N(4)-(alpha-D-Man-(1->3)-[alpha-D-Man-(1->3)-[alpha-D-Man-(1->6)]-alpha-D-Man-(1->6)]-beta-D-Man-(1->4)-beta-D-GlcNAc-(1->4)-beta-D-GlcNAc)-L-asparaginyl-[protein] (N-glucan mannose isomer 5A1,2) + UDP-N-acetyl-alpha-D-glucosamine = N(4)-{beta-D-GlcNAc-(1->2)-alpha-D-Man-(1->3)-[alpha-D-Man-(1->3)-[alpha-D-Man-(1->6)]-alpha-D-Man-(1->6)]-beta-D-Man-(1->4)-beta-D-GlcNAc-(1->4)-beta-D-GlcNAc}-L-asparaginyl-[protein] + UDP + H(+) [RHEA:11456]
Member: D-ribitol-5-phosphate cytidylyltransferase (EC 2.7.7.40). Genes: Ispd (GLAPRA_R00384, A0A7L4LPW3)
  D-ribitol 5-phosphate + CTP + H(+) = CDP-L-ribitol + diphosphate [RHEA:12456]
  D-ribose 5-phosphate + CTP + H(+) = CDP-D-ribose + diphosphate [RHEA:53872]
  D-ribulose 5-phosphate + CTP + H(+) = CDP-D-ribulose + diphosphate [RHEA:53612]
Member: alpha-1,6-mannosyl-glycoprotein 2-beta-N-acetylglucosaminyltransferase (EC 2.4.1.143). Genes: Mgat2 (GLAPRA_R14604, A0A7L4MDK2)
  an N(4)-{beta-D-GlcNAc-(1->2)-alpha-D-Man-(1->3)-[alpha-D-Man-(1->6)]-beta-D-Man-(1->4)-beta-D-GlcNAc-(1->4)-beta-D-GlcNAc}-L-asparaginyl-[protein] + UDP-N-acetyl-alpha-D-glucosamine = N(4)-{beta-D-GlcNAc-(1->2)-alpha-D-Man-(1->3)-[beta-D-GlcNAc-(1->2)-alpha-D-Man-(1->6)]-beta-D-Man-(1->4)-beta-D-GlcNAc-(1->4)-beta-D-GlcNAc}-L-asparaginyl-[protein] + UDP + H(+) [RHEA:12941]
Member: glycoprotein 6-alpha-L-fucosyltransferase (EC 2.4.1.68). Genes: Fut8 (GLAPRA_R11369, A0A7L4M7Y2)
  N(4)-{beta-D-GlcNAc-(1->2)-alpha-D-Man-(1->3)-[beta-D-GlcNAc-(1->2)-alpha-D-Man-(1->6)]-beta-D-Man-(1->4)-beta-D-GlcNAc-(1->4)-beta-D-GlcNAc}-L-asparaginyl-[protein] + GDP-beta-L-fucose = an N(4)-{beta-D-GlcNAc-(1->2)-alpha-D-Man-(1->3)-[beta-D-GlcNAc-(1->2)-alpha-D-Man-(1->6)]-beta-D-Man-(1->4)-beta-D-GlcNAc-(1->4)-[alpha-L-Fuc-(1->6)]-beta-D-GlcNAc}-L-asparaginyl-[protein] + GDP + H(+) [RHEA:12985]
Member: UDP-N-acetylglucosamine--dolichyl-phosphate N-acetylglucosaminephosphotransferase (EC 2.7.8.15). Genes: Dpagt1 (GLAPRA_R13077, A0A7L4MNY2)
  a di-trans,poly-cis-dolichyl phosphate + UDP-N-acetyl-alpha-D-glucosamine = an N-acetyl-alpha-D-glucosaminyl-diphospho-di-trans,poly-cis-dolichol + UMP [RHEA:13289]
Member: dolichyldiphosphatase (EC 3.6.1.43). Genes: Dolpp1 (GLAPRA_R12416, A0A7L4ME94)
  a di-trans,poly-cis-dolichyl diphosphate + H2O = a di-trans,poly-cis-dolichyl phosphate + phosphate + H(+) [RHEA:14385]
Member: xylosylprotein 4-beta-galactosyltransferase (EC 2.4.1.133). Genes: B4galt7 (GLAPRA_R00592, A0A7L4MU09)
  3-O-(beta-D-xylosyl)-L-seryl-[protein] + UDP-alpha-D-galactose = 3-O-(beta-D-galactosyl-(1->4)-beta-D-xylosyl)-L-seryl-[protein] + UDP + H(+) [RHEA:15297]
Member: N-acetylgalactosaminide beta-1,3-galactosyltransferase (EC 2.4.1.122). Genes: C1galt1 (GLAPRA_R05345, A0A7L4M4X2)
  an N-acetyl-alpha-D-galactosaminyl derivative + UDP-alpha-D-galactose = a beta-D-galactosyl-(1->3)-N-acetyl-alpha-D-galactosaminyl derivative + UDP + H(+) [RHEA:15621]
Member: alpha-1,6-mannosyl-glycoprotein 6-beta-N-acetylglucosaminyltransferase (EC 2.4.1.155). Genes: Mgat5 (GLAPRA_R10393, A0A7L4LT56), Mgat5b (GLAPRA_R01089, A0A7L4MGA5)
  N(4)-{beta-D-GlcNAc-(1->2)-[beta-D-GlcNAc-(1->4)]-alpha-D-Man-(1->3)-[beta-D-GlcNAc-(1->2)-alpha-D-Man-(1->6)]-beta-D-Man-(1->4)-beta-D-GlcNAc-(1->4)-beta-D-GlcNAc}-L-asparaginyl-[protein] + UDP-N-acetyl-alpha-D-glucosamine = N(4)-{beta-D-GlcNAc-(1->2)-[beta-D-GlcNAc-(1->4)]-alpha-D-Man-(1->3)-[beta-D-GlcNAc-(1->2)-[beta-D-GlcNAc-(1->6)]-alpha-D-Man-(1->6)]-beta-D-Man-(1->4)-beta-D-GlcNAc-(1->4)-beta-D-GlcNAc}-L-asparaginyl-[protein] + UDP + H(+) [RHEA:16921]
Member: dolichyl-phosphate-mannose--protein mannosyltransferase (EC 2.4.1.109). Genes: Pomt1 (GLAPRA_R09623, A0A7L4MIR3)
  a di-trans,poly-cis-dolichyl beta-D-mannosyl phosphate + L-seryl-[protein] = 3-O-(alpha-D-mannosyl)-L-seryl-[protein] + a di-trans,poly-cis-dolichyl phosphate + H(+) [RHEA:17377]
  a di-trans,poly-cis-dolichyl beta-D-mannosyl phosphate + L-threonyl-[protein] = 3-O-(alpha-D-mannosyl)-L-threonyl-[protein] + a di-trans,poly-cis-dolichyl phosphate + H(+) [RHEA:53396]
Member: N-acetyllactosamine synthase (EC 2.4.1.90). Genes: B4galt2 (GLAPRA_R01932, A0A7L4M3H4), B4galt4 (GLAPRA_R12477, A0A7L4M6U6), B4galt1 (GLAPRA_R09734, A0A7L4MB63)
  N-acetyl-D-glucosamine + UDP-alpha-D-galactose = beta-D-galactosyl-(1->4)-N-acetyl-D-glucosamine + UDP + H(+) [RHEA:17745]
Member: dolichyl-phosphate beta-D-mannosyltransferase (EC 2.4.1.83). Genes: Dpm1 (GLAPRA_R04340, A0A7L4LPG3)
  a di-trans,poly-cis-dolichyl phosphate + GDP-alpha-D-mannose = a di-trans,poly-cis-dolichyl beta-D-mannosyl phosphate + GDP [RHEA:21184]
Member: dolichyl-diphosphooligosaccharide--protein glycotransferase (EC 2.4.99.18). Genes: Stt3b (GLAPRA_R13971, A0A7L4MI04), Stt3a (GLAPRA_R12298, A0A7L4MP23)
  a di-trans,poly-cis-dolichyl diphosphooligosaccharide + L-asparaginyl-[protein] = N(4)-(oligosaccharide-(1->4)-N-acetyl-beta-D-glucosaminyl-(1->4)-N-acetyl-beta-D-glucosaminyl)-L-asparaginyl-[protein] + a di-trans,poly-cis-dolichyl diphosphate + H(+) [RHEA:22980]
Member: galactosylgalactosylxylosylprotein 3-beta-glucuronosyltransferase (EC 2.4.1.135). Genes: B3gat2 (GLAPRA_R03262, A0A7L4LPG8), B3gat1_1 (GLAPRA_R05878, A0A7L4LTE1), B3gat1_0 (GLAPRA_R02077, A0A7L4LUY1)
  3-O-(beta-D-galactosyl-(1->3)-beta-D-galactosyl-(1->4)-beta-D-xylosyl)-L-seryl-[protein] + UDP-alpha-D-glucuronate = 3-O-(beta-D-GlcA-(1->3)-beta-D-Gal-(1->3)-beta-D-Gal-(1->4)-beta-D-Xyl)-L-seryl-[protein] + UDP + H(+) [RHEA:24168]
Member: GDP-Man:Man2GlcNAc2-PP-dolichol alpha-1,6-mannosyltransferase (EC 2.4.1.257); GDP-Man:Man1GlcNAc2-PP-dolichol alpha-1,3-mannosyltransferase (EC 2.4.1.132). Genes: Alg2 (GLAPRA_R01079, A0A7L4LTM2)
  an alpha-D-Man-(1->3)-beta-D-Man-(1->4)-beta-D-GlcNAc-(1->4)-alpha-D-GlcNAc-diphospho-di-trans,poly-cis-dolichol + GDP-alpha-D-mannose = an alpha-D-Man-(1->3)-[alpha-D-Man-(1->6)]-beta-D-Man-(1->4)-beta-D-GlcNAc-(1->4)-alpha-D-GlcNAc-diphospho-di-trans,poly-cis-dolichol + GDP + H(+) [RHEA:29519]
  a beta-D-Man-(1->4)-beta-D-GlcNAc-(1->4)-alpha-D-GlcNAc-diphospho-di-trans,poly-cis-dolichol + GDP-alpha-D-mannose = an alpha-D-Man-(1->3)-beta-D-Man-(1->4)-beta-D-GlcNAc-(1->4)-alpha-D-GlcNAc-diphospho-di-trans,poly-cis-dolichol + GDP + H(+) [RHEA:29515]
  a beta-D-Man-(1->4)-beta-D-GlcNAc-(1->4)-alpha-D-GlcNAc-diphospho-di-trans,poly-cis-dolichol + GDP-alpha-D-mannose = an alpha-D-Man-(1->6)-beta-D-Man-(1->4)-beta-D-GlcNAc-(1->4)-alpha-D-GlcNAc-diphospho-di-trans,poly-cis-dolichol + GDP + H(+) [RHEA:79023]
  an alpha-D-Man-(1->6)-beta-D-Man-(1->4)-beta-D-GlcNAc-(1->4)-alpha-D-GlcNAc-diphospho-di-trans,poly-cis-dolichol + GDP-alpha-D-mannose = an alpha-D-Man-(1->3)-[alpha-D-Man-(1->6)]-beta-D-Man-(1->4)-beta-D-GlcNAc-(1->4)-alpha-D-GlcNAc-diphospho-di-trans,poly-cis-dolichol + GDP + H(+) [RHEA:79027]
Member: GDP-Man:Man3GlcNAc2-PP-dolichol alpha-1,2-mannosyltransferase (EC 2.4.1.131). Genes: Alg11 (GLAPRA_R07072, A0A7L4MF41)
  an alpha-D-Man-(1->3)-[alpha-D-Man-(1->6)]-beta-D-Man-(1->4)-beta-D-GlcNAc-(1->4)-alpha-D-GlcNAc-diphospho-di-trans,poly-cis-dolichol + 2 GDP-alpha-D-mannose = an alpha-D-Man-(1->2)-alpha-D-Man-(1->2)-alpha-D-Man-(1->3)-[alpha-D-Man-(1->6)]-beta-D-Man-(1->4)-beta-D-GlcNAc-(1->4)-alpha-D-GlcNAc-diphospho-di-trans,poly-cis-dolichol + 2 GDP + 2 H(+) [RHEA:29523]
Member: dolichyl-P-Man:Man5GlcNAc2-PP-dolichol alpha-1,3-mannosyltransferase (EC 2.4.1.258). Genes: Alg3 (GLAPRA_R11316, A0A7L4MHJ2)
  an alpha-D-Man-(1->2)-alpha-D-Man-(1->2)-alpha-D-Man-(1->3)-[alpha-D-Man-(1->6)]-beta-D-Man-(1->4)-beta-D-GlcNAc-(1->4)-alpha-D-GlcNAc-diphospho-di-trans,poly-cis-dolichol + a di-trans,poly-cis-dolichyl beta-D-mannosyl phosphate = an alpha-D-Man-(1->2)-alpha-D-Man-(1->2)-alpha-D-Man-(1->3)-[alpha-D-Man-(1->3)-alpha-D-Man-(1->6)]-beta-D-Man-(1->4)-beta-D-GlcNAc-(1->4)-alpha-D-GlcNAc-diphospho-di-trans,poly-cis-dolichol + a di-trans,poly-cis-dolichyl phosphate + H(+) [RHEA:29527]
Member: dolichyl-P-Man:Man7GlcNAc2-PP-dolichol alpha-1,6-mannosyltransferase (EC 2.4.1.260). Genes: Alg12 (GLAPRA_R00061, A0A7L4LR16)
  an alpha-D-Man-(1->2)-alpha-D-Man-(1->2)-alpha-D-Man-(1->3)-[alpha-D-Man-(1->2)-alpha-D-Man-(1->3)-alpha-D-Man-(1->6)]-beta-D-Man-(1->4)-beta-D-GlcNAc-(1->4)-alpha-D-GlcNAc-diphospho-di-trans,poly-cis-dolichol + a di-trans,poly-cis-dolichyl beta-D-mannosyl phosphate = an alpha-D-Man-(1->2)-alpha-D-Man-(1->2)-alpha-D-Man-(1->3)-[alpha-D-Man-(1->2)-alpha-D-Man-(1->3)-[alpha-D-Man-(1->6)]-alpha-D-Man-(1->6)]-beta-D-Man-(1->4)-beta-D-GlcNAc-(1->4)-alpha-D-GlcNAc-diphospho-di-trans,poly-cis-dolichol + a di-trans,poly-cis-dolichyl phosphate + H(+) [RHEA:29535]
Member: dolichyl-P-Glc:Man9GlcNAc2-PP-dolichol alpha-1,3-glucosyltransferase (EC 2.4.1.267). Genes: Alg6 (GLAPRA_R10437, A0A7L4LZN6)
  an alpha-D-Man-(1->2)-alpha-D-Man-(1->2)-alpha-D-Man-(1->3)-[alpha-D-Man-(1->2)-alpha-D-Man-(1->3)-[alpha-D-Man-(1->2)-alpha-D-Man-(1->6)]-alpha-D-Man-(1->6)]-beta-D-Man-(1->4)-beta-D-GlcNAc-(1->4)-alpha-D-GlcNAc-diphospho-di-trans,poly-cis-dolichol + a di-trans,poly-cis-dolichyl beta-D-glucosyl phosphate = an alpha-D-Glc-(1->3)-alpha-D-Man-(1->2)-alpha-D-Man-(1->2)-alpha-D-Man-(1->3)-[alpha-D-Man-(1->2)-alpha-D-Man-(1->3)-[alpha-D-Man-(1->2)-alpha-D-Man-(1->6)]-alpha-D-Man-(1->6)]-beta-D-Man-(1->4)-beta-D-GlcNAc-(1->4)-alpha-D-GlcNAc-diphospho-di-trans,poly-cis-dolichol + a di-trans,poly-cis-dolichyl phosphate + H(+) [RHEA:30635]
Member: glucosylceramide beta-1,4-galactosyltransferase (EC 2.4.1.274). Genes: B4galt6 (GLAPRA_R10389, A0A7L4LRY6), B4galt5 (GLAPRA_R12719, A0A7L4M780)
  a beta-D-glucosyl-(1<->1')-N-acylsphing-4-enine + UDP-alpha-D-galactose = a beta-D-Gal-(1->4)-beta-D-Glc-(1<->1)-Cer(d18:1(4E)) + UDP + H(+) [RHEA:31495]
Member: protein O-mannose beta-1,4-N-acetylglucosaminyltransferase (EC 2.4.1.312). Genes: Pomgnt2 (GLAPRA_R11258, A0A7L4MDV8)
  3-O-(alpha-D-mannosyl)-L-threonyl-[protein] + UDP-N-acetyl-alpha-D-glucosamine = 3-O-(N-acetyl-beta-D-glucosaminyl-(1->4)-alpha-D-mannosyl)-L-threonyl-[protein] + UDP + H(+) [RHEA:37663]
Member: polypeptide N-acetylgalactosaminyltransferase (EC 2.4.1.41). Genes: Galnt14 (GLAPRA_R04578, A0A7L4LTA9), Galnt3 (GLAPRA_R05776, A0A7L4LU62), Galnt16 (GLAPRA_R00830, A0A7L4LZJ9), Galnt11 (GLAPRA_R03787, A0A7L4M062), Galnt2 (GLAPRA_R04555, A0A7L4M0C7), Galnt10 (GLAPRA_R03512, A0A7L4MBE2), Galnt6 (GLAPRA_R12361, A0A7L4MID6)
  L-threonyl-[protein] + UDP-N-acetyl-alpha-D-galactosamine = a 3-O-[N-acetyl-alpha-D-galactosaminyl]-L-threonyl-[protein] + UDP + H(+) [RHEA:52424]
  L-seryl-[protein] + UDP-N-acetyl-alpha-D-galactosamine = a 3-O-[N-acetyl-alpha-D-galactosaminyl]-L-seryl-[protein] + UDP + H(+) [RHEA:23956]
Member: ditrans,polycis-polyprenyl diphosphate synthase [(2E,6E)-farnesyl diphosphate specific] (EC 2.5.1.87). Genes: Nus1 (GLAPRA_R05225, A0A7L4M9Q9)
  n isopentenyl diphosphate + (2E,6E)-farnesyl diphosphate = a di-trans,poly-cis-polyprenyl diphosphate + n diphosphate [RHEA:53008]
Member. Genes: Fut7 (GLAPRA_R11401, A0A7L4MMV8)
  an N-acetyl-alpha-neuraminyl-(2->3)-beta-D-galactosyl-(1->4)-N-acetyl-beta-D-glucosaminyl derivative + GDP-beta-L-fucose = an alpha-Neu5Ac-(2->3)-beta-D-Gal-(1->4)-[alpha-L-Fuc-(1->3)]-beta-D-GlcNAc derivative + GDP + H(+) [RHEA:56076]
Member: 4-galactosyl-N-acetylglucosaminide 3-alpha-L-fucosyltransferase (EC 2.4.1.152); 3-galactosyl-N-acetylglucosaminide 4-alpha-L-fucosyltransferase (EC 2.4.1.65). Genes: Fut6 (GLAPRA_R08538, A0A7L4MEW0)
  an N-acetyl-alpha-neuraminyl-(2->3)-beta-D-galactosyl-(1->4)-N-acetyl-beta-D-glucosaminyl derivative + GDP-beta-L-fucose = an alpha-Neu5Ac-(2->3)-beta-D-Gal-(1->4)-[alpha-L-Fuc-(1->3)]-beta-D-GlcNAc derivative + GDP + H(+) [RHEA:56076]
  a beta-D-galactosyl-(1->4)-N-acetyl-beta-D-glucosaminyl derivative + GDP-beta-L-fucose = a beta-D-galactosyl-(1->4)-[alpha-L-fucosyl-(1->3)]-N-acetyl-beta-D-glucosaminyl derivative + GDP + H(+) [RHEA:14257]
  an alpha-Neu5Ac-(2->3)-beta-D-Gal-(1->4)-beta-D-GlcNAc-(1->3)-beta-D-Gal-(1->4)-[alpha-L-Fuc-(1->3)]-beta-D-GlcNAc derivative + GDP-beta-L-fucose = an alpha-Neu5Ac-(2->3)-beta-D-Gal-(1->4)-[alpha-L-Fuc-(1->3)]-beta-D-GlcNAc-(1->3)-beta-D-Gal-(1->4)-[alpha-L-Fuc-(1->3)]-beta-D-GlcNAc derivative + GDP + H(+) [RHEA:52864]
  beta-D-galactosyl-(1->4)-N-acetyl-D-glucosamine + GDP-beta-L-fucose = beta-D-galactosyl-(1->4)-[alpha-L-fucosyl-(1->3)]-N-acetyl-D-glucosamine + GDP + H(+) [RHEA:62824]
  a beta-D-galactosyl-(1->3)-N-acetyl-beta-D-glucosaminyl derivative + GDP-beta-L-fucose = a beta-D-galactosyl-(1->3)-[alpha-L-fucosyl-(1->4)]-N-acetyl-beta-D-glucosaminyl derivative + GDP + H(+) [RHEA:23628]
  an alpha-Neu5Ac-(2->3)-beta-D-Gal-(1->3)-D-GlcNAc derivative + GDP-beta-L-fucose = an alpha-Neu5Ac-(2->3)-beta-D-Gal-(1->3)-[alpha-L-Fuc-(1->4)]-beta-D-GlcNAc derivative + GDP + H(+) [RHEA:62904]
Member: 4-galactosyl-N-acetylglucosaminide 3-alpha-L-fucosyltransferase (EC 2.4.1.152). Genes: Fut9 (GLAPRA_R14448, A0A7L4M3D2)
  an N-acetyl-alpha-neuraminyl-(2->3)-beta-D-galactosyl-(1->4)-N-acetyl-beta-D-glucosaminyl derivative + GDP-beta-L-fucose = an alpha-Neu5Ac-(2->3)-beta-D-Gal-(1->4)-[alpha-L-Fuc-(1->3)]-beta-D-GlcNAc derivative + GDP + H(+) [RHEA:56076]
  a beta-D-galactosyl-(1->4)-N-acetyl-beta-D-glucosaminyl derivative + GDP-beta-L-fucose = a beta-D-galactosyl-(1->4)-[alpha-L-fucosyl-(1->3)]-N-acetyl-beta-D-glucosaminyl derivative + GDP + H(+) [RHEA:14257]
  an alpha-Neu5Ac-(2->3)-beta-D-Gal-(1->4)-beta-D-GlcNAc-(1->3)-beta-D-Gal-(1->4)-beta-D-GlcNAc derivative + GDP-beta-L-fucose = an alpha-Neu5Ac-(2->3)-beta-D-Gal-(1->4)-beta-D-GlcNAc-(1->3)-beta-D-Gal-(1->4)-[alpha-L-Fuc-(1->3)]-beta-D-GlcNAc derivative + GDP + H(+) [RHEA:68044]
  a neolactoside nLc4Cer + GDP-beta-L-fucose = a neolactoside III(3)-alpha-Fuc-nLc4Cer + GDP + H(+) [RHEA:48376]
  alpha-D-galactosyl-(1->3)-beta-D-galactosyl-(1->4)-N-acetyl-beta-D-glucosaminyl-(1->3)-beta-D-galactosyl-(1->4)-beta-D-glucosyl-(1<->1')-ceramide + GDP-beta-L-fucose = a neolactoside IV(3)-alpha-Gal,III(3)-alpha-Fuc-nLc4Cer + GDP + H(+) [RHEA:48380]
  beta-D-Gal-(1->4)-beta-D-GlcNAc-(1->3)-beta-D-Gal-(1->4)-D-Glc + GDP-beta-L-fucose = beta-D-Gal-(1->4)-[alpha-L-Fuc-(1->3)]-beta-D-GlcNAc-(1->3)-beta-D-Gal-(1->4)-D-Glc + GDP + H(+) [RHEA:77187]
  alpha-N-glycoloylneuraminosyl-(2->3)-beta-D-galactosyl-(1->4)-N-acetyl-beta-D-glucosaminyl-(1->3)-beta-D-galactosyl-(1->4)-N-acetyl-beta-D-glucosaminyl-(1->3)-beta-D-galactosyl-(1->4)-beta-D-glucosyl-(1<->1')-ceramide + GDP-beta-L-fucose = alpha-N-glycoloylneuraminosyl-(2->3)-beta-D-galactosyl-(1->4)-N-acetyl-beta-D-glucosaminyl-(1->3)-beta-D-galactosyl-(1->4)-[alpha-L-fucosyl-(1->3)]-N-acetyl-beta-D-glucosaminyl-(1->3)-beta-D-galactosyl-(1->4)-beta-D-glucosyl-(1<->1')-ceramide + GDP + H(+) [RHEA:48388]
  an alpha-L-Fuc-(1->2)-beta-D-Gal-(1->4)-beta-D-GlcNAc derivative + GDP-beta-L-fucose = an alpha-L-Fuc-(1->2)-beta-D-Gal-(1->4)-[alpha-L-Fuc-(1->3)]-beta-D-GlcNAc derivative + GDP + H(+) [RHEA:77191]
Member: 4-galactosyl-N-acetylglucosaminide 3-alpha-L-fucosyltransferase (EC 2.4.1.152). Genes: Fut4 (GLAPRA_R13110, A0A7L4M5R0)
  an N-acetyl-alpha-neuraminyl-(2->3)-beta-D-galactosyl-(1->4)-N-acetyl-beta-D-glucosaminyl derivative + GDP-beta-L-fucose = an alpha-Neu5Ac-(2->3)-beta-D-Gal-(1->4)-[alpha-L-Fuc-(1->3)]-beta-D-GlcNAc derivative + GDP + H(+) [RHEA:56076]
  a beta-D-galactosyl-(1->4)-N-acetyl-beta-D-glucosaminyl derivative + GDP-beta-L-fucose = a beta-D-galactosyl-(1->4)-[alpha-L-fucosyl-(1->3)]-N-acetyl-beta-D-glucosaminyl derivative + GDP + H(+) [RHEA:14257]
  an alpha-Neu5Ac-(2->3)-beta-D-Gal-(1->4)-beta-D-GlcNAc-(1->3)-beta-D-Gal-(1->4)-beta-D-GlcNAc derivative + GDP-beta-L-fucose = an alpha-Neu5Ac-(2->3)-beta-D-Gal-(1->4)-beta-D-GlcNAc-(1->3)-beta-D-Gal-(1->4)-[alpha-L-Fuc-(1->3)]-beta-D-GlcNAc derivative + GDP + H(+) [RHEA:68044]
  an alpha-Neu5Ac-(2->3)-beta-D-Gal-(1->4)-beta-D-GlcNAc6S derivative + GDP-beta-L-fucose = an alpha-Neu5Ac-(2->3)-beta-D-Gal-(1->4)-[alpha-L-Fuc-(1->3)]-beta-D-GlcNAc6S derivative + GDP + H(+) [RHEA:62004]
Member: peptide-O-fucosyltransferase (EC 2.4.1.221). Genes: Fut11 (GLAPRA_R07287, A0A7L4LSQ9)
  L-seryl-[protein] + GDP-beta-L-fucose = 3-O-(alpha-L-fucosyl)-L-seryl-[protein] + GDP + H(+) [RHEA:63644]
  L-threonyl-[protein] + GDP-beta-L-fucose = 3-O-(alpha-L-fucosyl)-L-threonyl-[protein] + GDP + H(+) [RHEA:70491]
Member: peptide-O-fucosyltransferase (EC 2.4.1.221). Genes: Pofut1 (GLAPRA_R02990, A0A7L4MCR2), Fut10 (GLAPRA_R08411, A0A7L4MD96)
  L-threonyl-[protein] + GDP-beta-L-fucose = 3-O-(alpha-L-fucosyl)-L-threonyl-[protein] + GDP + H(+) [RHEA:70491]
  L-seryl-[protein] + GDP-beta-L-fucose = 3-O-(alpha-L-fucosyl)-L-seryl-[protein] + GDP + H(+) [RHEA:63644]
Member: polyprenal reductase (EC 1.3.1.94); 3-oxo-5alpha-steroid 4-dehydrogenase (NADP(+)) (EC 1.3.1.22). Genes: Srd5a3 (GLAPRA_R00810, A0A7L4M6P3)
  a di-trans,poly-cis-dolichal + NADP(+) = a di-trans,poly-cis-polyprenal + NADPH + H(+) [RHEA:80727]
  androst-4-ene-3,17-dione + NADPH + H(+) = 5alpha-androstan-3,17-dione + NADP(+) [RHEA:50816]
  a 3-oxo-5alpha-steroid + NADP(+) = a 3-oxo-Delta(4)-steroid + NADPH + H(+) [RHEA:54384]
  17beta-hydroxy-5alpha-androstan-3-one + NADP(+) = testosterone + NADPH + H(+) [RHEA:50820]
Other members. Genes: Magt1 (GLAPRA_R08854, A0A7L4LTA7), Galnt9 (GLAPRA_R11132, A0A7L4LTM4), Ext1 (GLAPRA_R10195, A0A7L4LTT0), Galntl6 (GLAPRA_R14174, A0A7L4LV49), Pomt2 (GLAPRA_R00513, A0A7L4LVF1), Tmtc3 (GLAPRA_R14153, A0A7L4LVI2), Rpn1 (GLAPRA_R14707, A0A7L4LWG7), Tusc3 (GLAPRA_R14036, A0A7L4LZM6), Galnt4 (GLAPRA_R14415, A0A7L4LZY7), Alg9 (GLAPRA_R11687, A0A7L4M0Z8), Galnt17 (GLAPRA_R05003, A0A7L4M105), Galnt1 (GLAPRA_R10808, A0A7L4M1G3), Alg8 (GLAPRA_R12294, A0A7L4M4W0), Tmtc2 (GLAPRA_R14308, A0A7L4M842), Tmtc1 (GLAPRA_R11473, A0A7L4M8U6), B4galt3_0 (GLAPRA_R09066, A0A7L4M9T6), Uggt1_0 (GLAPRA_R01021, A0A7L4MEU7), Rpn2 (GLAPRA_R11703, A0A7L4MFR0), Ddost (GLAPRA_R06036, A0A7L4MG70), Dad1 (GLAPRA_R07702, A0A7L4MGI6), Tmtc4 (GLAPRA_R08342, A0A7L4MHB5), Ostc (GLAPRA_R11386, A0A7L4MHX7), Galnt7 (GLAPRA_R12750, A0A7L4MI57), Ogt (GLAPRA_R14032, A0A7L4MKK0), Dpm2 (GLAPRA_R02465, A0A7L4MTL3)

Pathway: protein glycosylation (protein modification) in Glareola pratincola.
